Fatty acid beta-oxidation in Phialophora macrospora

Class: Lipid metabolism. Proteins placed by automatic annotation (unreviewed entries).

Member: enoyl-CoA hydratase 2 (EC 4.2.1.119); (3R)-hydroxyacyl-CoA dehydrogenase (EC 1.1.1.n12). Genes: PV04_05939 (A0A0D2FF13)
  a (3R)-3-hydroxyacyl-CoA = a (2E)-enoyl-CoA + H2O [RHEA:26526]
  a (3R)-3-hydroxyacyl-CoA + NAD(+) = a 3-oxoacyl-CoA + NADH + H(+) [RHEA:32711]
Other members. Genes: PV04_10757 (A0A0D2CC28), PV04_05401 (A0A0D2FMX2)
